A pathway in Bos taurus.

Interactions (the order is not curated; it follows the arrows of the diagram):
1. (S)-Malate <-> Fumarate (catalysed by FH)
2. (S)-Malate <-> Oxaloacetate (catalysed by MDH1)
3. Fumarate <-> Succinate (catalysed by SDHA)
4. Oxaloacetate leads to Phosphoenol- pyruvate (catalysed by PCK1)
5. Phosphoenol- pyruvate leads to [Glycolysis] (dashed line)
6. [Glycolysis] leads to Pyruvate (dashed line)
7. Pyruvate leads to 2-Hydroxy-ethyl- ThPP (catalysed by PDHA1)
8. Pyruvate leads to Oxaloacetate (catalysed by PC)
9. 2-Hydroxy-ethyl- ThPP leads to S-Acetyldihydro- lipoamide-E (catalysed by PDHA1)
10. S-Acetyldihydro- lipoamide-E <-> Acetyl-CoA (catalysed by DLAT)
11. DLST leads to Dihydro- lipoamide-E
12. Dihydro- lipoamide-E <-> Lipoamide-E (catalysed by DLD)
13. Lipoamide-E leads to OGDH (LOC132342072)
14. OGDH (LOC132342072) leads to ThPP
15. ThPP leads to OGDH (LOC132342072)
16. S-Succinyl- dihydrolipoamide-E <-> Succinoyl-CoA (catalysed by DLST)
17. S-Succinyl- dihydrolipoamide-E <-> 3-carboxy-1- hydroxypropyl-ThPP (catalysed by OGDH (LOC132342072))
18. Succinoyl-CoA <-> Succinate (catalysed by SUCLG2)
19. Citrate <-> Oxaloacetate (also taking part, side not shown in the drawing: Acetyl-CoA; catalysed by (ACLY, CS))
20. Citrate <-> Isocitrate (catalysed by ACO1)
21. Isocitrate <-> Oxalosuccinate (catalysed by IDH1)
22. Isocitrate -- 2-Oxo-glutarate (catalysed by IDH3A)
23. Oxalosuccinate <-> 2-Oxo-glutarate (catalysed by IDH1)
24. 2-Oxo-glutarate <-> 3-carboxy-1- hydroxypropyl-ThPP (catalysed by OGDH (LOC132342072))
25. DLAT leads to Dihydro- lipoamide-E
26. Lipoamide-E leads to PDHA1
27. PDHA1 leads to ThPP
28. ThPP leads to PDHA1

Genes and proteins (16): DLST, DLD, ACO1, FH, MDH1, LOC132342072, IDH1, PCK1, ACLY, CS, SUCLG2, PDHA1, IDH3A, SDHA, PC, DLAT

Metabolites: ThPP (KEGG Compound C00068), Pyruvate (KEGG Compound C00022), Isocitrate (KEGG Compound C00311), Acetyl-CoA (KEGG Compound C00024), 2-Hydroxy-ethyl- ThPP (KEGG Compound C05125), Oxalosuccinate (KEGG Compound C05379), Citrate (KEGG Compound C00158), Succinate (KEGG Compound C00042), Oxaloacetate (KEGG Compound C00036), Dihydro- lipoamide-E (CHEBI:80219), Lipoamide-E (KEGG Compound C15972), 3-carboxy-1- hydroxypropyl-ThPP (PubChem-compound 440649), Succinoyl-CoA (KEGG Compound C00091), Phosphoenol- pyruvate (KEGG Compound C00074), (S)-Malate (KEGG Compound C00149), 2-Oxo-glutarate (KEGG Compound C00026), S-Succinyl- dihydrolipoamide-E (KEGG Compound C16254), Fumarate (KEGG Compound C00122), S-Acetyldihydro- lipoamide-E (KEGG Compound C16255)

This is the pathway: TCA cycle and deficiency of pyruvate dehydrogenase complex (PDHc)
Organism: Bos taurus. WikiPathways WP2453.
This pathway was inferred from Homo sapiens pathway WP2453.gpml (WP2453_r137810) with a 100.0% conversion rate.
Classified as: disease pathway; citric acid cycle pathway; pyruvate decarboxylase deficiency pathway

When transported into the inner mitochondrial matrix, pyruvate encounters two principal metabolizing enzymes: pyruvate carboxylase, PC (a gluconeogenic enzyme) and pyruvate dehydrogenase (PDH), the first enzyme of the PDH complex (PDHc). With a high cell-energy charge, co-enzyme A (CoA) is highly acylated, principally as acetyl-CoA, and able to obligately activate pyruvate carboxylase, directing pyruvate toward gluconeogenesis. When the energy charge is low, CoA is not acylated, therefore, pyruvate carboxylase is inactive, and pyruvate is preferentially metabolized via the PDHc and the TCA cycle to CO2 and H2O. The acetyl-CoA produced by the PDHc enters the TCA cycle and the reduced electron carriers (NADH and FADH2) that are generated during the oxidative reactions can then be used to drive ATP synthesis via oxidative phosphorylation.
Description source: The Medical Biochemistryp Page.

Proteins on this pathway have targeted assays available via the CPTAC Assay Portal.

Linked pathways: Glycolysis